Organism: Flavobacterium degerlachei. Proteins placed by automatic annotation (unreviewed entries).

Sub-pathway: L-leucine from 3-methyl-2-oxobutanoate
Step 2 of 4: 3-isopropylmalate dehydratase (EC 4.2.1.33). Genes: SAMN05444338_10116 (A0A1H2PYC0), leuC (SAMN05444338_10115, A0A1H2PZA4)
  (2R,3S)-3-isopropylmalate = (2S)-2-isopropylmalate [RHEA:32287]
Step 3 of 4: 3-isopropylmalate dehydrogenase (EC 1.1.1.85). Genes: leuB (SAMN05444338_10118, A0A1H2PYE2)
  (2R,3S)-3-isopropylmalate + NAD(+) = 4-methyl-2-oxopentanoate + CO2 + NADH [RHEA:32271]

Pathway: L-leucine biosynthesis (amino-acid biosynthesis) in Flavobacterium degerlachei.
